L-rhamnose metabolism in Sphingomonas gilva

Class: Carbohydrate metabolism. Proteins placed by automatic annotation (unreviewed entries).

Member: L-rhamnose mutarotase (EC 5.1.3.32). Genes: rhaM (D1610_10895, A0A396RM76)
  alpha-L-rhamnose = beta-L-rhamnose [RHEA:25584]
